N-acetylmuramate degradation in Paenimyroides ummariense

Class: Amino-sugar metabolism. Proteins placed by automatic annotation (unreviewed entries).

Member: N-acetylmuramic acid 6-phosphate etherase (EC 4.2.1.126). Genes: murQ (SAMN05421741_1183, A0A1I5DY46)
  N-acetyl-D-muramate 6-phosphate + H2O = N-acetyl-D-glucosamine 6-phosphate + (R)-lactate [RHEA:26410]
